Ubiquinone biosynthesis in Eikenella longinqua

Class: Cofactor biosynthesis. Proteins placed by automatic annotation (unreviewed entries).

Member: 4-hydroxybenzoate polyprenyltransferase (EC 2.5.1.39). Genes: ubiA (A7P95_08005, A0A1A9RWQ2)
  all-trans-octaprenyl diphosphate + 4-hydroxybenzoate = 4-hydroxy-3-(all-trans-octaprenyl)benzoate + diphosphate [RHEA:27782]
Member: 2-methoxy-6-polyprenyl-1,4-benzoquinol methylase (EC 2.1.1.201); demethylmenaquinone methyltransferase (EC 2.1.1.163). Genes: ubiE (A7P95_08805, A0A1A9RX22)
  a 2-methoxy-6-(all-trans-polyprenyl)benzene-1,4-diol + S-adenosyl-L-methionine = a 5-methoxy-2-methyl-3-(all-trans-polyprenyl)benzene-1,4-diol + S-adenosyl-L-homocysteine + H(+) [RHEA:28286]
  a 2-demethylmenaquinol + S-adenosyl-L-methionine = a menaquinol + S-adenosyl-L-homocysteine + H(+) [RHEA:42640]
Member: 4-hydroxy-3-polyprenylbenzoate decarboxylase (EC 4.1.1.98). Genes: ubiD (A7P95_01795, A0A1A9S245)
  a 4-hydroxy-3-(all-trans-polyprenyl)benzoate + H(+) = a 2-(all-trans-polyprenyl)phenol + CO2 [RHEA:41680]
Member: 3-demethylubiquinol 3-O-methyltransferase (EC 2.1.1.64); 2-polyprenyl-6-hydroxyphenol methylase (EC 2.1.1.222). Genes: ubiG (A7P95_10595, A0A1A9RVX8)
  a 3-demethylubiquinol + S-adenosyl-L-methionine = a ubiquinol + S-adenosyl-L-homocysteine + H(+) [RHEA:44380]
  a 3-(all-trans-polyprenyl)benzene-1,2-diol + S-adenosyl-L-methionine = a 2-methoxy-6-(all-trans-polyprenyl)phenol + S-adenosyl-L-homocysteine + H(+) [RHEA:31411]
Other members. Genes: A7P95_09865 (A0A1A9RTV3), A7P95_05200 (A0A1A9RXI1), ubiK (A7P95_04170, A0A1A9RZC1), ubiT (A7P95_01765, A0A1A9S1I4), ubiU (A7P95_01775, A0A1A9S2C2), ubiV (A7P95_01770, A0A1A9S2Y5)
